MapMan bin: Carbohydrate metabolism > starch metabolism > biosynthesis > starch synthase activities > starch synthase (SSI)
Species: Musa acuminata
Database: MapMan bin assignment (PLAZA 5.0)
Identifier: 3.2.2.4.1
Parent bin: Carbohydrate metabolism > starch metabolism > biosynthesis > starch synthase activities

Genes assigned to this bin (1):
- Ma03_g03110
